Protein biosynthesis > organelle machinery > plastidial ribosome > small ribosomal subunit proteome > component psRPS11
Fragaria vesca, MapMan bin assignment (PLAZA 5.0)

Identifier: 17.7.2.2.11
Parent bin: Protein biosynthesis > organelle machinery > plastidial ribosome > small ribosomal subunit proteome

Genes assigned to this bin (1):
- FvH4_c3g00200
